EMBL GEMs Pseudooceanicola flagellatus CGMCC 1 12644: Folate Metabolism
Organism: Pseudooceanicola flagellatus CGMCC 1 12644
13 reactions and 13 genes.
The model file names no subsystems; reactions are grouped by the subsystem or pathway that their identifiers have in BiGG, VMH, KEGG or MetaCyc, so a group may be only a fragment of its pathway.

1. Glycolaldehyde dehydrogenase (GCALDD), EC 1.2.1.21
   Glycolaldehyde + H2O + NAD+ -> Glycolate + 2 H+ + NADH  (cytosol)
   Genes: WP_084350724.1 or WP_084353714.1

2. 2-amino-4-hydroxy-6-hydroxymethyldihydropteridine diphosphokinase (HPPK)
   ATP + 2 Amino 4 hydroxy 6 hydroxymethyl 7 8 dihydropteridine -> AMP + H+ + 2 Amino 4 hydroxy 6 hydroxymethyl 7 8 dihydropteridine diphosphate  (cytosol)
   Genes: WP_084350448.1

3. Dihydropteroate synthase (FOLD3), EC 2.5.1.15
   4-Aminobenzoate + 2 Amino 4 hydroxy 6 hydroxymethyl 7 8 dihydropteridine diphosphate -> Dihydropteroate + Diphosphate  (cytosol)
   Genes: WP_084350448.1 or WP_084352307.1

4. Methylenetetrahydrofolate dehydrogenase (NADP) (MTHFD), EC 1.5.1.5
   5,10-Methylenetetrahydrofolate + NADP+ <-> 5,10-Methenyltetrahydrofolate + NADPH  (cytosol)
   Genes: WP_084353727.1 or WP_084353728.1

5. Methenyltetrahydrofolate cyclohydrolase (MTHFC), EC 3.5.4.9
   H2O + 5,10-Methenyltetrahydrofolate <-> 10-Formyltetrahydrofolate + H+  (cytosol)
   Genes: WP_084353726.1 or WP_084353727.1 or WP_084353728.1

6. Tetrahydrofolate aminomethyltransferase (THFAT), EC 2.1.2.10
   H2O + 5,10-Methenyltetrahydrofolate -> 5-Formyltetrahydrofolate + H+  (cytosol)
   Genes: WP_084353723.1

7. Aminomethyltransferase (FOMETRi), EC 2.1.2.10
   5-Formyltetrahydrofolate + H+ -> H2O + 5,10-Methenyltetrahydrofolate  (cytosol)
   Genes: WP_084349787.1 or WP_084351919.1 or WP_084352597.1

8. 5 formethyltetrahydrofolate cyclo ligase (FTHFCL), EC 6.3.3.2
   5-Formyltetrahydrofolate + ATP -> ADP + 5,10-Methenyltetrahydrofolate + Phosphate  (cytosol)
   Genes: WP_084349787.1

9. 5-Formyltetrahydrofolate (GLUFT), EC 2.1.2.5
   5-Formyltetrahydrofolate + L-Glutamate + H+ -> 5,6,7,8-Tetrahydrofolate + N-Formyl-L-glutamate  (cytosol)

10. Formate-tetrahydrofolate ligase (FTHFLi), EC 6.3.4.3
   ATP + Formate + 5,6,7,8-Tetrahydrofolate -> 10-Formyltetrahydrofolate + ADP + Phosphate  (cytosol)
   Genes: WP_084353726.1

11. Methylenetetrahydrofolate dehydrogenase  NAD (MTHFD2i), EC 1.5.1.15
   5,10-Methylenetetrahydrofolate + NAD+ -> 5,10-Methenyltetrahydrofolate + NADH  (cytosol)
   Genes: WP_084351897.1

12. 5,10-methylenetetrahydrofolate reductase (NADH) (MTHFR2), EC 1.5.1.20
   2 H+ + 5,10-Methylenetetrahydrofolate + NADH -> 5-Methyltetrahydrofolate + NAD+  (cytosol)
   Genes: WP_084352521.1

13. 5,10-methylenetetrahydrofolate reductase (NADH) (MTHFR2_1), EC 1.5.1.20
   H+ + 5,10-Methylenetetrahydrofolate + NADH -> 5-Methyltetrahydrofolate + NAD+  (cytosol)
   Genes: WP_084352521.1